Valine biosynthesis

Organism: Cyanidioschyzon merolae
Source: Plant Reactome R-CME-1119600; GO: L-valine biosynthetic process (GO:0009099)

Inferred computationally, by protein orthology, from the curated rice pathway; names of forms and residue numbers follow that pathway's proteins.

Part of: Amino acid biosynthesis

Steps in order:

1. acetolactate synthase
Inputs: 2 PYR
Outputs: 2-acetolactate + CO2
Location: cytosol
Enzyme or catalyst: acetolactate synthase, acetolactate synthase activity (EC 2.2.1.6)
Where:
  PYR = pyruvate
  2-acetolactate = (2S)-2-hydroxy-2-methyl-3-oxobutanoic acid
  acetolactate synthase = any of ilvH, CYME_CMP031C
Leads to: step 2

2. ketol-acid reductoisomerase
Inputs: 2-acetolactate + NADPH + H+
Outputs: 2,3-dihydroxy-isovalerate + NADP+
Location: cytosol
Enzyme or catalyst: CYME_CMR121C, ketol-acid reductoisomerase activity (EC 1.1.1.86)
Where:
  2,3-dihydroxy-isovalerate = (R)-2,3-dihydroxy-3-methylbutanoic acid
Leads to: step 3

3. dihydroxy-acid dehydratase
Inputs: 2,3-dihydroxy-isovalerate
Outputs: H2O + KIV
Location: cytosol
Enzyme or catalyst: CYME_CMI142C, dihydroxy-acid dehydratase activity (EC 4.2.1.9)
Where:
  KIV = 3-methyl-2-oxobutanoate
Leads to: step 4
Leads on, in another pathway, to: 2-isopropylmalate synthase (in Leucine biosynthesis); Branched-chain amino acid aminotransferase (in Pantothenate biosynthesis I)

4. branched-chain amino acid aminotransferase - reverse
Inputs: L-Glu + KIV
Outputs: L-Val + 2OG
Location: cytosol
Where:
  L-Glu = L-glutamate(1-)
  L-Val = L-valine zwitterion
  2OG = 2-oxoglutarate(2-)

Participating genes (4): CYME_CMI142C, CYME_CMP031C, CYME_CMR121C, ilvH